Organism: Capsicum annuum
Source: MapMan bin assignment (PLAZA 5.0)

Pantothenate (3):
CAN.G1273.33, CAN.G439.29, CAN.G439.28

Pantothenate kinase (2):
CAN.G1305.26, CAN.G434.2

Phosphopantothenoylcysteine synthetase (2):
CAN.G47.19 CAN.G617.2

Phosphopantothenoylcysteine decarboxylase (1):
CAN.G774.4

Phosphopantetheine adenylyl transferase (5):
CAN.G2875.1, CAN.G53.15, CAN.G111.48, CAN.G53.14, CAN.G1645.15

Kinase (3):
CAN.G174.11, CAN.G337.118, CAN.G255.6

MapMan bin: Coenzyme metabolism > coenzyme A biosynthesis
Identifier: 7.4
Parent bin: Coenzyme metabolism
Child terms with annotated genes: Coenzyme metabolism > coenzyme A biosynthesis > pantothenate biosynthesis (3); Coenzyme metabolism > coenzyme A biosynthesis > pantothenate kinase (2); Coenzyme metabolism > coenzyme A biosynthesis > phosphopantothenoylcysteine synthetase (2); Coenzyme metabolism > coenzyme A biosynthesis > phosphopantothenoylcysteine decarboxylase (1); Coenzyme metabolism > coenzyme A biosynthesis > phosphopantetheine adenylyl transferase (5); Coenzyme metabolism > coenzyme A biosynthesis > dephospho-coenzyme A kinase (3)
